Organism: Acidisarcina polymorpha. Proteins placed by automatic annotation (unreviewed entries).

Sub-pathway: L-glutamate from L-proline
Step 1 of 2: proline dehydrogenase (EC 1.5.5.2). Genes: ACPOL_3633 (A0A2Z5G310)
  L-proline + a quinone = (S)-1-pyrroline-5-carboxylate + a quinol + H(+) [RHEA:23784]

Pathway: L-proline degradation into L-glutamate (amino-acid degradation) in Acidisarcina polymorpha.
